CTP biosynthesis via de novo pathway in Ruminococcus flavefaciens 007c

Class: Pyrimidine metabolism. Proteins placed by automatic annotation (unreviewed entries).

Sub-pathway: UDP from UMP (UMPK route)
Step 1 of 1: UMP kinase (EC 2.7.4.22). Genes: pyrH (RF007C_06030, W7UQA8)
  UMP + ATP = UDP + ADP [RHEA:24400]

Sub-pathway: CTP from UDP
Step 2 of 2: CTP synthase (glutamine hydrolyzing) (EC 6.3.4.2). Genes: pyrG (RF007C_09495, W7UZ02)
  UTP + L-glutamine + ATP + H2O = CTP + L-glutamate + ADP + phosphate + 2 H(+) [RHEA:26426]
  L-glutamine + H2O = L-glutamate + NH4(+) [RHEA:15889]
  UTP + NH4(+) + ATP = CTP + ADP + phosphate + 2 H(+) [RHEA:16597]
